Organism: Bifidobacterium adolescentis ATCC 15703. Proteins placed by automatic annotation (unreviewed entries).

Sub-pathway: 5-phospho-alpha-D-ribose 1-diphosphate from D-ribose 5-phosphate (route I)
Step 1 of 1: ribose-phosphate diphosphokinase (EC 2.7.6.1). Genes: prsA2 (BAD_0898, A1A1U6), prsA1 (BAD_1484, A1A3I2)
  D-ribose 5-phosphate + ATP = 5-phospho-alpha-D-ribose 1-diphosphate + AMP + H(+) [RHEA:15609]

Pathway: 5-phospho-alpha-D-ribose 1-diphosphate biosynthesis (metabolic intermediate biosynthesis) in Bifidobacterium adolescentis ATCC 15703.
